Organism: Zea mays
Source: MapMan bin assignment (MapMan store resource 537)

Genes assigned to this bin (1):
- LOC100274696 (uncharacterized LOC100274696)

MapMan bin: Protein modification > acetylation > NatA/NatE N-terminal acetylase complexes > shared auxiliary component NAA15
Identifier: 18.2.1.3
Parent bin: Protein modification > acetylation > NatA/NatE N-terminal acetylase complexes
